MapMan bin: Cellular respiration > oxidative phosphorylation > NADH dehydrogenase complex > non-core modules > component P1
Species: Triticum dicoccoides
Database: MapMan bin assignment (PLAZA 5.0)
Identifier: 2.4.1.4.8
Parent bin: Cellular respiration > oxidative phosphorylation > NADH dehydrogenase complex > non-core modules

Genes assigned to this bin (2):
- LOC119287042 (uncharacterized LOC119287042)
- LOC119294676 (uncharacterized LOC119294676)
